Nitrogen metabolism in Nostocales cyanobacterium HT 58 2
Subsystem of EMBL GEMs Nostocales cyanobacterium HT 58 2, a genome-scale metabolic model of Nostocales cyanobacterium HT 58 2. It holds 14 reactions and 16 genes.
The model file names no subsystems; reactions are grouped by the subsystem or pathway that their identifiers have in BiGG, VMH, KEGG or MetaCyc, so a group may be only a fragment of its pathway.

- Allantoin + H2O => Allantoate + H+ in the cytosol. Allantoinase (EC 3.5.2.5), no gene assigned.
- Cyanate + 3 H+ + Bicarbonate => 2 CO2 + Ammonium in the cytosol. Cyanate aminohydrolase (EC 4.2.1.104), encoded by WP_087543140.1.
- 2-Oxoglutarate + L-Glutamine + 2 H+ + 2 Reduced ferredoxin => 2 L-Glutamate + 2 Oxidized ferredoxin in the cytosol. L-glutamate ferredoxin oxidoreductase (EC 1.4.7.1), encoded by WP_087542698.1.
- CO2 + 5,10-Methylenetetrahydrofolate + NADH + Ammonium => Glycine + NAD+ + 5,6,7,8-Tetrahydrofolate in the cytosol. GLYCL 2 (EC 2.1.2.10), encoded by WP_087544110.1.
- CO2 + H2O <=> Carbonic acid in the cytosol. Carboxylic acid dissociation, encoded by WP_087541820.1.
- H+ + Nitrous oxide + NADH => H2O + NAD+ + Nitrogen in the cytosol. Nitrous oxide reductase (nadh) (EC 1.7.99.6), no gene assigned.
- 16 ATP + 16 H2O + 4 Ferredoxin (reduced form 4:2) + Nitrogen => 16 ADP + 6 H+ + H2 + 2 Ammonium + 16 Phosphate + 4 Ferredoxin (oxidized form 4:2) in the cytosol. Nitrogenase, encoded by WP_087537734.1 and WP_087541886.1 and WP_087541888.1 and WP_087541890.1 and WP_087541935.1 and WP_087541936.1 and WP_087541940.1.
- NADH + 2 Nitric oxide + 2 O2 => H+ + NAD+ + 2 Nitrate in the cytosol. Nitric oxide dioxygenase (EC 1.14.12.17), encoded by WP_087540193.1.
- 2 H+ + Nitrate + 2 Reduced ferredoxin => H2O + Nitrite + 2 Oxidized ferredoxin in the cytosol. Ferredoxin-nitrate reductase (EC 1.7.7.2), encoded by WP_087537922.1.
- 8 H+ + Nitrite + 6 Reduced ferredoxin => 2 H2O + Ammonium + 6 Oxidized ferredoxin in the cytosol. Ferredoxin-Nitrite Reductase (EC 1.7.7.1), encoded by WP_087537929.1.
- NADPH + 2 Nitric oxide + 2 O2 => H+ + NADP+ + 2 Nitrate in the cytosol. Nitric oxide dioxygenase (EC 1.14.12.17), encoded by WP_087540193.1.
- Menaquinol 8 [cytosol] + 2 Nitric oxide [periplasm] => Menaquinone 8 [cytosol] + H2O [periplasm] + Nitrous oxide [periplasm]. Nitric Oxide reductase (cytochrome b) periplasmic, encoded by WP_087538292.1.
- 3 Ubiquinol-8 [cytosol] + 2 H+ [periplasm] + Nitrite [periplasm] => 3 Ubiquinone-8 [cytosol] + 2 H2O [periplasm] + Ammonium [periplasm]. Nitrite Reductase (Ubiquinole-8, periplasm), no gene assigned.
- 2 H+ + H2O + (-)-Ureidoglycolate => CO2 + Glyoxylate + 2 Ammonium in the cytosol. Ureidoglycolate hydrolase (EC 3.5.3.19), encoded by WP_087542184.1.